L484_009288 targets
Morus notabilis, PlantRegMap

Method: promoter motif matches that lie in conserved elements or pass the FunTFBS conservation filter

Targets with a functional binding site (FunTFBS) (3):
L484_024483, L484_007984, L484_015896

Targets with a motif in a conserved element (9):
hypothetical, L484_003672, L484_003888, L484_005884, L484_015533, L484_016360, L484_017211, L484_018384, L484_021281
